Organism: Coffea canephora
Source: MapMan bin assignment (PLAZA 5.0)

Genes assigned to this bin (1):
- Cc05_g14320

MapMan bin: Cell cycle organisation > cytokinesis > phragmoplast microtubule organization > microtubule-associated protein (MAP65-2)
Identifier: 13.4.3.6
Parent bin: Cell cycle organisation > cytokinesis > phragmoplast microtubule organization
